Siroheme biosynthesis in Hydrotalea sandarakina

Class: Porphyrin-containing compound metabolism. Proteins placed by automatic annotation (unreviewed entries).

Sub-pathway: sirohydrochlorin from precorrin-2
Step 1 of 1: precorrin-2 dehydrogenase (EC 1.3.1.76). Genes: LX80_00474 (A0A2W7RYU7)
  precorrin-2 + NAD(+) = sirohydrochlorin + NADH + 2 H(+) [RHEA:15613]
